Glycine biosynthesis in Salinicoccus hispanicus

Class: Amino-acid biosynthesis. Proteins placed by automatic annotation (unreviewed entries).

Sub-pathway: glycine from L-serine
Step 1 of 1: glycine hydroxymethyltransferase (EC 2.1.2.1). Genes: glyA (GQ671_07675, A0A6N8U2F0)
  (6R)-5,10-methylene-5,6,7,8-tetrahydrofolate + glycine + H2O = (6S)-5,6,7,8-tetrahydrofolate + L-serine [RHEA:15481]
